Cysteine biosynthesis in Sinirhodobacter HNIBRBA609

Genome GCF_027594485.1 (Alphaproteobacteria); 7 of 8 orthologous groups present.

- CysN, Sulfate adenylyltransferase large subunit (COG2895; EC 2.7.7.4): O5O51_RS05495 (WP_301654838.1, 633 aa)
- CysC, Adenylylsulfate kinase (COG0529; EC 2.7.1.25): O5O51_RS05495 (WP_301654838.1, 633 aa)
- CysH, Phosphoadenylyl sulfate (PAPS) reductase (COG0175; EC 1.8.4.8): O5O51_RS05500 (WP_301654839.1, 305 aa), O5O51_RS08705 (WP_218629759.1, 249 aa)
- CysJ, Sulfite reductase alpha subunit (flavoprotein) (COG0369; EC 1.8.1.2): O5O51_RS13830 (WP_301654090.1, 733 aa)
- CysI, Sulfite reductase beta subunit (hemoprotein) (COG0155; EC 1.8.1.2): O5O51_RS01075 (WP_301654398.1, 375 aa), O5O51_RS08700 (WP_260014677.1, 553 aa)
- CysE, Serine acetyltransferase (COG1045; EC 2.3.1.30): O5O51_RS06925 (WP_218629174.1, 270 aa)
- CysK, Cysteine synthase (COG0031; EC 2.5.1.47): O5O51_RS05475 (WP_301654834.1, 359 aa), O5O51_RS10595 (WP_301653776.1, 343 aa)
Not found in this genome: MET3 (COG2046)
